Pathway: Propanoate metabolism - Micrococcus yunnanensis
KEGG pathway myu00640
Organism: Micrococcus yunnanensis (Prokaryotes > Bacteria > Actinomycetota > Micrococcus)
Projected from a reference pathway through KEGG orthologs, so not all of it need apply to this organism.
Only part of this genome's gene assignments is listed here.
Class: Metabolism > Carbohydrate metabolism

## Reactions
* Propanoyl-CoA <=> Propenoyl-CoA. Propanoyl-CoA + Oxygen <=> Propenoyl-CoA + Hydrogen peroxide (R12356, EC 1.3.3.6). Catalysed by acyl-CoA oxidase: M8233_05540.
* Propenoyl-CoA <=> 3-Hydroxypropionyl-CoA. 3-Hydroxypropionyl-CoA <=> Propenoyl-CoA + H2O (R03045, EC 4.2.1.17). Catalysed by enoyl-CoA hydratase: M8233_01220; 3-hydroxyacyl-CoA dehydrogenase / enoyl-CoA hydratase / 3-hydroxybutyryl-CoA epimerase: M8233_09860.
* 3-Oxopropanoate => Acetyl-CoA. 3-Oxopropanoate + CoA + NAD+ <=> Acetyl-CoA + CO2 + NADH + H+ (R00705, EC 1.2.1.18, 1.2.1.27). Catalysed by malonate-semialdehyde dehydrogenase (acetylating) / methylmalonate-semialdehyde dehydrogenase: M8233_01230.
* 3-Oxopropanoate => Acetyl-CoA. 3-Oxopropanoate + CoA + NADP+ <=> Acetyl-CoA + CO2 + NADPH + H+ (R00706, EC 1.2.1.18). Catalysed by malonate-semialdehyde dehydrogenase (acetylating) / methylmalonate-semialdehyde dehydrogenase: M8233_01230.
* Propanoyl-CoA => (S)-Methylmalonyl-CoA. ATP + Propanoyl-CoA + HCO3- <=> ADP + Orthophosphate + (S)-Methylmalonyl-CoA (R01859, EC 6.4.1.3). Catalysed by acetyl-CoA/propionyl-CoA/long-chain acyl-CoA carboxylase, biotin carboxylase, biotin carboxyl carrier protein: M8233_02730, M8233_09135; propionyl-CoA/long-chain acyl-CoA carboxylase carboxyl transferase subunit: M8233_02750.
* Oxaloacetate + Propanoyl-CoA <=> 2-Methylcitrate. 2-Methylcitrate + CoA <=> Propanoyl-CoA + Oxaloacetate + H2O (R00931, EC 2.3.3.5). Catalysed by 2-methylcitrate synthase: M8233_06800.
* 2-Methylcitrate => (Z)-But-2-ene-1,2,3-tricarboxylate. 2-Methylcitrate <=> (Z)-But-2-ene-1,2,3-tricarboxylate + H2O (R04424, EC 4.2.1.79). Catalysed by 2-methylcitrate dehydratase: M8233_06790.
* (Z)-But-2-ene-1,2,3-tricarboxylate <=> (2S,3R)-3-Hydroxybutane-1,2,3-tricarboxylate. (2S,3R)-3-Hydroxybutane-1,2,3-tricarboxylate <=> (Z)-But-2-ene-1,2,3-tricarboxylate + H2O (R04425, EC 4.2.1.99). Catalysed by aconitate hydratase A / 2-methylisocitrate dehydratase: acnA (M8233_06245).
* (2S,3R)-3-Hydroxybutane-1,2,3-tricarboxylate <=> Succinate. (2S,3R)-3-Hydroxybutane-1,2,3-tricarboxylate <=> Pyruvate + Succinate (R00409, EC 4.1.3.30). Catalysed by isocitrate/methylisocitrate lyase: aceA (M8233_00780); methylisocitrate lyase: prpB (M8233_06795).
* Propanoyl-CoA <=> Propionyladenylate. Propionyladenylate + CoA <=> AMP + Propanoyl-CoA (R00926, EC 6.2.1.1, 6.2.1.17). Catalysed by acetyl-CoA synthetase: acs (M8233_01005), M8233_01245, acs (M8233_08725), M8233_09785; propionyl-CoA synthetase: M8233_06780.
* Propionyladenylate <=> Propanoate. ATP + Propanoate <=> Diphosphate + Propionyladenylate (R01354, EC 6.2.1.1, 6.2.1.17). Catalysed by acetyl-CoA synthetase: acs, M8233_01245, M8233_09785; propionyl-CoA synthetase: M8233_06780.
* Propanoyl phosphate <=> Propanoyl-CoA. Propanoyl-CoA + Orthophosphate <=> Propanoyl phosphate + CoA (R00921, EC 2.3.1.8). Catalysed by phosphate acetyltransferase: pta (M8233_00645).
* Thiamin diphosphate + 2-Oxobutanoate => 2-(alpha-Hydroxypropyl)thiamine diphosphate. 2-Oxobutanoate + Thiamin diphosphate <=> 2-(alpha-Hydroxypropyl)thiamine diphosphate + CO2 (R10996, EC 1.2.4.4). Catalysed by 2-oxoisovalerate dehydrogenase E1 component subunit alpha: pdhA (M8233_03135), M8233_08525; 2-oxoisovalerate dehydrogenase E1 component subunit beta: M8233_03140, M8233_08520.
* 2-(alpha-Hydroxypropyl)thiamine diphosphate + Enzyme N6-(lipoyl)lysine <=> Enzyme N6-(S-propyldihydrolipoyl)lysine + Thiamin diphosphate (R10997, EC 1.2.4.4). Catalysed by 2-oxoisovalerate dehydrogenase E1 component subunit alpha: pdhA, M8233_08525; 2-oxoisovalerate dehydrogenase E1 component subunit beta: M8233_03140, M8233_08520.
* Enzyme N6-(S-propyldihydrolipoyl)lysine => Enzyme N6-(dihydrolipoyl)lysine + Propanoyl-CoA. Propanoyl-CoA + Enzyme N6-(dihydrolipoyl)lysine <=> CoA + Enzyme N6-(S-propyldihydrolipoyl)lysine (R10998, EC 2.3.1.168). Catalysed by 2-oxoisovalerate dehydrogenase E2 component (dihydrolipoyl transacylase): M8233_03145, M8233_08515.
* Enzyme N6-(dihydrolipoyl)lysine => Enzyme N6-(lipoyl)lysine. Enzyme N6-(dihydrolipoyl)lysine + NAD+ <=> Enzyme N6-(lipoyl)lysine + NADH + H+ (R07618, EC 1.8.1.4). Catalysed by dihydrolipoyl dehydrogenase: lpdA (M8233_06385).
* Propanoate <=> Propanoyl phosphate. ATP + Propanoate <=> ADP + Propanoyl phosphate (R01353, EC 2.7.2.1). Catalysed by acetate kinase: M8233_00640.
* beta-Alanine <=> 3-Oxopropanoate. beta-Alanine + 2-Oxoglutarate <=> 3-Oxopropanoate + L-Glutamate (R00908, EC 2.6.1.19). Catalysed by 4-aminobutyrate aminotransferase / (S)-3-amino-2-methylpropionate transaminase / 5-aminovalerate transaminase: gabT (M8233_04810).
* Acetyl-CoA => Malonyl-CoA. ATP + Acetyl-CoA + HCO3- <=> ADP + Orthophosphate + Malonyl-CoA (R00742, EC 6.4.1.2). Catalysed by acetyl-CoA/propionyl-CoA/long-chain acyl-CoA carboxylase, biotin carboxylase, biotin carboxyl carrier protein: M8233_02730, M8233_09135.
* (S)-Methylmalonate semialdehyde => Propanoyl-CoA. (S)-Methylmalonate semialdehyde + CoA + NAD+ <=> Propanoyl-CoA + CO2 + NADH + H+ (R00935, EC 1.2.1.27). Catalysed by malonate-semialdehyde dehydrogenase (acetylating) / methylmalonate-semialdehyde dehydrogenase: M8233_01230.
* Succinate <=> Succinyl-CoA. ATP + Succinate + CoA <=> ADP + Orthophosphate + Succinyl-CoA (R00405, EC 6.2.1.5). Catalysed by succinyl-CoA synthetase alpha subunit: sucD (M8233_01895); succinyl-CoA synthetase beta subunit: sucC (M8233_01890).
* 2-Hydroxybutanoic acid <=> 2-Oxobutanoate. 2-Hydroxybutanoic acid + NAD+ <=> 2-Oxobutanoate + NADH + H+ (R01000, EC 1.1.1.27). Catalysed by L-lactate dehydrogenase: M8233_10315.

## Modules complete in this genome
* Methylcitrate cycle (M00982)
